Pathway: Thiamine metabolism - Thermodesulfovibrio obliviosus
KEGG pathway tob00730
Organism: Thermodesulfovibrio obliviosus (Prokaryotes > Bacteria > Nitrospirota > Thermodesulfovibrio)
The steps and any description are KEGG's general ones. This genome's genes are matched to them by orthology.
Only part of this genome's gene assignments is listed here.
Class: Metabolism > Metabolism of cofactors and vitamins

## Thiamine biosynthesis, prokaryotes, AIR (+ DXP/tyrosine) => TMP/TPP (module M00127, partly present)
1. Sulfur-carrier protein => Adenylyl-[sulfur-carrier protein]. Reaction R07459.
2. Adenylyl-[sulfur-carrier protein] => Thiocarboxy-[sulfur-carrier protein]. Reaction R07461.
3. New starting compound: L-Tyrosine => Iminoglycine. L-Tyrosine + S-Adenosyl-L-methionine + Reduced acceptor <=> Iminoglycine + 4-Cresol + 5'-Deoxyadenosine + L-Methionine + Acceptor (R10246, EC 4.1.99.19). Catalysed by 2-iminoacetate synthase: hydG (V4D31_06005).
4. 1-Deoxy-D-xylulose 5-phosphate + Iminoglycine + Thiocarboxy-[sulfur-carrier protein] => 2-[(2R,5Z)-2-Carboxy-4-methylthiazol-5(2H)-ylidene]ethyl phosphate. Reaction R10247.
5. 2-[(2R,5Z)-2-Carboxy-4-methylthiazol-5(2H)-ylidene]ethyl phosphate => 2-(2-Carboxy-4-methylthiazol-5-yl)ethyl phosphate. Reaction R09977.
6. New starting compound: Aminoimidazole ribotide => 4-Amino-2-methyl-5-(phosphooxymethyl)pyrimidine. Aminoimidazole ribotide + S-Adenosyl-L-methionine <=> 4-Amino-2-methyl-5-(phosphooxymethyl)pyrimidine + 5'-Deoxyadenosine + L-Methionine + Formate + CO (R03472, EC 4.1.99.17). Catalysed by phosphomethylpyrimidine synthase: thiC (V4D31_08530).
7. 4-Amino-2-methyl-5-(phosphooxymethyl)pyrimidine => 4-Amino-5-hydroxymethyl-2-methylpyrimidine diphosphate. ATP + 4-Amino-2-methyl-5-(phosphooxymethyl)pyrimidine <=> ADP + 4-Amino-5-hydroxymethyl-2-methylpyrimidine diphosphate (R04509, EC 2.7.4.7). Catalysed by hydroxymethylpyrimidine/phosphomethylpyrimidine kinase: thiD (V4D31_06775).
8. 4-Amino-5-hydroxymethyl-2-methylpyrimidine diphosphate + 2-(2-Carboxy-4-methylthiazol-5-yl)ethyl phosphate => Thiamin monophosphate. 4-Amino-5-hydroxymethyl-2-methylpyrimidine diphosphate + 2-(2-Carboxy-4-methylthiazol-5-yl)ethyl phosphate <=> Thiamin monophosphate + Diphosphate + CO2 (R10712, EC 2.5.1.3). Catalysed by thiamine-phosphate pyrophosphorylase: thiE (V4D31_04560), thiE (V4D31_08535).
9. Thiamin monophosphate => Thiamin diphosphate. ATP + Thiamin monophosphate <=> ADP + Thiamin diphosphate (R00617, EC 2.7.4.16). Catalysed by thiamine-monophosphate kinase: thiL (V4D31_03955).

## Thiamine salvage pathway, HMP/HET => TMP (module M00899, partly present)
1. 5-(2-Hydroxyethyl)-4-methylthiazole => 4-Methyl-5-(2-phosphooxyethyl)thiazole. Reaction R04448.
2. New starting compound: 4-Amino-5-hydroxymethyl-2-methylpyrimidine => 4-Amino-2-methyl-5-(phosphooxymethyl)pyrimidine. ATP + 4-Amino-5-hydroxymethyl-2-methylpyrimidine <=> ADP + 4-Amino-2-methyl-5-(phosphooxymethyl)pyrimidine (R03471, EC 2.7.1.49). Catalysed by hydroxymethylpyrimidine/phosphomethylpyrimidine kinase: thiD.
3. 4-Amino-2-methyl-5-(phosphooxymethyl)pyrimidine => 4-Amino-5-hydroxymethyl-2-methylpyrimidine diphosphate. Reaction R04509 (thiD), as in step 7 of module M00127.
4. 4-Amino-5-hydroxymethyl-2-methylpyrimidine diphosphate + 4-Methyl-5-(2-phosphooxyethyl)thiazole => Thiamin monophosphate. 4-Amino-5-hydroxymethyl-2-methylpyrimidine diphosphate + 4-Methyl-5-(2-phosphooxyethyl)thiazole <=> Diphosphate + Thiamin monophosphate (R03223, EC 2.5.1.3). Catalysed by thiamine-phosphate pyrophosphorylase: thiE.

## Further reactions
Thiamin diphosphate => Thiamin triphosphate. Thiamin diphosphate + ADP <=> Thiamin triphosphate + AMP (R11319, EC 2.7.4.3). Catalysed by adenylate kinase: V4D31_02140.
